One subsystem of EMBL GEMs Leeuwenhoekiella marinoflava DSM 3653, a genome-scale metabolic model of Leeuwenhoekiella marinoflava DSM 3653: 5 reactions and 3 genes.
The model file names no subsystems; reactions are grouped by the subsystem or pathway that their identifiers have in BiGG, VMH, KEGG or MetaCyc, so a group may be only a fragment of its pathway.

reaction | equation | compartment | EC | gene rule | PMID
4 Hydroxyphenylpyruvateoxygen oxidoreductase | 3-(4-Hydroxyphenyl)pyruvate + O2 → CO2 + Homogentisate | cytosol | 1.13.11.27 | WP_073096115.1 | -
Homogentisateoxygen 1 2 oxidoreductase  decyclizing | O2 + Homogentisate → H+ + 4 Maleylacetoacetate | cytosol | 1.13.11.5 | - | -
Maleylacetoacetate isomerase | 4 Maleylacetoacetate → 4 Fumarylacetoacetate | cytosol | 5.2.1.2 | - | -
Fumarylacetoacetase | H2O + 4 Fumarylacetoacetate → Acetoacetate + Fumarate + H+ | cytosol | 3.7.1.2 | WP_073099703.1 | -
2-hydroxyhepta-2,4-diene-1,7-dioate isomerase | 2-Hydroxyhepta-2-4-dienedioate ⇌ 2-Oxohept-3-ene-1,7-dioate | cytosol | - | WP_073098161.1 | -

Subsystem: Tyrosine metabolism